L-isoleucine biosynthesis in Paenibacillus lutrae

Class: Amino-acid biosynthesis. Proteins placed by automatic annotation (unreviewed entries).

Sub-pathway: 2-oxobutanoate from L-threonine
Step 1 of 1: threonine ammonia-lyase (EC 4.3.1.19). Genes: ilvA (EDM21_19585, A0A7X3FL28)
  L-threonine = 2-oxobutanoate + NH4(+) [RHEA:22108]

Sub-pathway: 2-oxobutanoate from pyruvate
Step 1 of 3: (R)-citramalate synthase (EC 2.3.3.21). Genes: EDM21_03135 (A0A7X3JY01)
  pyruvate + acetyl-CoA + H2O = (3R)-citramalate + CoA + H(+) [RHEA:19045]

Sub-pathway: L-isoleucine from 2-oxobutanoate
Step 1 of 4: acetolactate synthase (EC 2.2.1.6). Genes: ilvN (EDM21_04290, A0A7X3JY70), ilvB (EDM21_04285, A0A7X3JYB8)
  2 pyruvate + H(+) = (2S)-2-acetolactate + CO2 [RHEA:25249]
Step 2 of 4: ketol-acid reductoisomerase (NADP(+)) (EC 1.1.1.86); ketol-acid reductoisomerase [NAD(P)(+)] (EC 1.1.1.383). Genes: ilvC (EDM21_04295, A0A7X3JY97)
  (2R)-2,3-dihydroxy-3-methylbutanoate + NADP(+) = (2S)-2-acetolactate + NADPH + H(+) [RHEA:22068]
  (2R,3R)-2,3-dihydroxy-3-methylpentanoate + NADP(+) = (S)-2-ethyl-2-hydroxy-3-oxobutanoate + NADPH + H(+) [RHEA:13493]
Step 3 of 4: dihydroxy-acid dehydratase (EC 4.2.1.9). Genes: ilvD (EDM21_00905, A0A7X3JXP8)
  (2R,3R)-2,3-dihydroxy-3-methylpentanoate = (S)-3-methyl-2-oxopentanoate + H2O [RHEA:27694]
  (2R)-2,3-dihydroxy-3-methylbutanoate = 3-methyl-2-oxobutanoate + H2O [RHEA:24809]
